Glycolysis / Gluconeogenesis - Methylocella tundrae
KEGG pathway mtun00010
Organism: Methylocella tundrae (Prokaryotes > Bacteria > Alphaproteobacteria > Methylocella)
Projected from a reference pathway through KEGG orthologs, so not all of it need apply to this organism.
Class: Metabolism > Carbohydrate metabolism

Glycolysis is the process of converting glucose into pyruvate and generating small amounts of ATP (energy) and NADH (reducing power). It is a central pathway that produces important precursor metabolites: six-carbon compounds of glucose-6P and fructose-6P and three-carbon compounds of glycerone-P, glyceraldehyde-3P, glycerate-3P, phosphoenolpyruvate, and pyruvate. Acetyl-CoA, another important precursor metabolite, is produced by oxidative decarboxylation of pyruvate. When the enzyme genes of this pathway are examined in completely sequenced genomes, the reaction steps of three-carbon compounds from glycerone-P to pyruvate form a conserved core module, which is found in almost all organisms and which sometimes contains operon structures in bacterial genomes. Gluconeogenesis is a synthesis pathway of glucose from noncarbohydrate precursors. It is essentially a reversal of glycolysis with minor variations of alternative paths.

Glycolysis (Embden-Meyerhof pathway), glucose => pyruvate (module M00001, complete in this genome)
1) alpha-D-Glucose => alpha-D-Glucose 6-phosphate. ATP + alpha-D-Glucose <=> ADP + alpha-D-Glucose 6-phosphate (R01786, EC 2.7.1.2). Catalysed by glucokinase: MTUNDRAET4_0217.
2) alpha-D-Glucose 6-phosphate <=> D-Fructose 6-phosphate (R13199, EC 5.3.1.9). Catalysed by glucose-6-phosphate isomerase: pgi (MTUNDRAET4_3167).
3) D-Fructose 6-phosphate => D-Fructose 1,6-bisphosphate. ATP + D-Fructose 6-phosphate <=> ADP + D-Fructose 1,6-bisphosphate (R00756, EC 2.7.1.11). Catalysed by 6-phosphofructokinase 2: pfkB (MTUNDRAET4_4260).
4) D-Fructose 1,6-bisphosphate <=> Glycerone phosphate + D-Glyceraldehyde 3-phosphate (R01068, EC 4.1.2.13). Catalysed by fructose-bisphosphate aldolase, class II: cfxB (MTUNDRAET4_0603); fructose-bisphosphate aldolase, class I: MTUNDRAET4_4259.
5) Glycerone phosphate <=> D-Glyceraldehyde 3-phosphate. D-Glyceraldehyde 3-phosphate <=> Glycerone phosphate (R01015, EC 5.3.1.1). Catalysed by triosephosphate isomerase (TIM): tpiA (MTUNDRAET4_1098), tpiA (MTUNDRAET4_4258).
6) D-Glyceraldehyde 3-phosphate <=> 3-Phospho-D-glyceroyl phosphate. D-Glyceraldehyde 3-phosphate + Orthophosphate + NAD+ <=> 3-Phospho-D-glyceroyl phosphate + NADH + H+ (R01061, EC 1.2.1.12). Catalysed by glyceraldehyde 3-phosphate dehydrogenase (phosphorylating): epd (MTUNDRAET4_3753).
7) 3-Phospho-D-glyceroyl phosphate <=> 3-Phospho-D-glycerate. ATP + 3-Phospho-D-glycerate <=> ADP + 3-Phospho-D-glyceroyl phosphate (R01512, EC 2.7.2.3). Catalysed by phosphoglycerate kinase: pgk (MTUNDRAET4_3752).
8) 3-Phospho-D-glycerate <=> 2-Phospho-D-glycerate. 2-Phospho-D-glycerate <=> 3-Phospho-D-glycerate (R01518, EC 5.4.2.11). Catalysed by 2,3-bisphosphoglycerate-dependent phosphoglycerate mutase: gpmA (MTUNDRAET4_0347); 2,3-bisphosphoglycerate-dependent phosphoglycerate mutase: MTUNDRAET4_2774.
9) 2-Phospho-D-glycerate <=> Phosphoenolpyruvate. 2-Phospho-D-glycerate <=> Phosphoenolpyruvate + H2O (R00658, EC 4.2.1.11). Catalysed by enolase 1/2/3: eno (MTUNDRAET4_0351.1), eno (MTUNDRAET4_1104).
10) Phosphoenolpyruvate => Pyruvate. ATP + Pyruvate <=> ADP + Phosphoenolpyruvate (R00200, EC 2.7.1.40). Catalysed by pyruvate kinase: pyk (MTUNDRAET4_2247).

Gluconeogenesis, oxaloacetate => fructose-6P (module M00003, complete in this genome)
1) Oxaloacetate => Phosphoenolpyruvate. ATP + Oxaloacetate <=> ADP + Phosphoenolpyruvate + CO2 (R00341, EC 4.1.1.49). Catalysed by phosphoenolpyruvate carboxykinase (ATP): pckA (MTUNDRAET4_2121).
2) Phosphoenolpyruvate <=> 2-Phospho-D-glycerate. Reaction R00658 (eno), as in step 9 of module M00001.
3) 2-Phospho-D-glycerate <=> 3-Phospho-D-glycerate. Reaction R01518 (gpmA, MTUNDRAET4_2774), as in step 8 of module M00001.
4) 3-Phospho-D-glycerate <=> 3-Phospho-D-glyceroyl phosphate. Reaction R01512 (pgk), as in step 7 of module M00001.
5) 3-Phospho-D-glyceroyl phosphate <=> D-Glyceraldehyde 3-phosphate. Reaction R01061 (epd), as in step 6 of module M00001.
6) D-Glyceraldehyde 3-phosphate <=> Glycerone phosphate. Reaction R01015 (tpiA), as in step 5 of module M00001.
7) Glycerone phosphate + D-Glyceraldehyde 3-phosphate <=> D-Fructose 1,6-bisphosphate. Reaction R01068 (cfxB, MTUNDRAET4_4259), as in step 4 of module M00001.
8) D-Fructose 1,6-bisphosphate => D-Fructose 6-phosphate. D-Fructose 1,6-bisphosphate + H2O <=> D-Fructose 6-phosphate + Orthophosphate (R00762, EC 3.1.3.11). Catalysed by fructose-1,6-bisphosphatase I: fbp (MTUNDRAET4_0607).

Pyruvate oxidation, pyruvate => acetyl-CoA (module M00307, complete in this genome)
1) Pyruvate + Thiamin diphosphate => 2-(alpha-Hydroxyethyl)thiamine diphosphate. Pyruvate + Thiamin diphosphate <=> 2-(alpha-Hydroxyethyl)thiamine diphosphate + CO2 (R00014, EC 1.2.4.1). Catalysed by pyruvate dehydrogenase E1 component subunit alpha: pdhA (MTUNDRAET4_1109), pdhA (MTUNDRAET4_4241); pyruvate dehydrogenase E1 component subunit beta: pdhB (MTUNDRAET4_1110); pyruvate dehydrogenase E1 component: MTUNDRAET4_0133.1.
2) 2-(alpha-Hydroxyethyl)thiamine diphosphate + Enzyme N6-(lipoyl)lysine <=> [Dihydrolipoyllysine-residue acetyltransferase] S-acetyldihydrolipoyllysine + Thiamin diphosphate (R03270, EC 1.2.4.1). Catalysed by pyruvate dehydrogenase E1 component subunit alpha: pdhA; pyruvate dehydrogenase E1 component subunit beta: pdhB; pyruvate dehydrogenase E1 component: MTUNDRAET4_0133.1.
3) [Dihydrolipoyllysine-residue acetyltransferase] S-acetyldihydrolipoyllysine <=> Acetyl-CoA + Enzyme N6-(dihydrolipoyl)lysine. Acetyl-CoA + Enzyme N6-(dihydrolipoyl)lysine <=> CoA + [Dihydrolipoyllysine-residue acetyltransferase] S-acetyldihydrolipoyllysine (R02569, EC 2.3.1.12). Catalysed by pyruvate dehydrogenase E2 component (dihydrolipoyllysine-residue acetyltransferase): pdhC (MTUNDRAET4_1111), acoC (MTUNDRAET4_1884), MTUNDRAET4_4243.
- Alternative to steps 1-3: Pyruvate => Acetyl-CoA. Pyruvate + CoA + NAD+ <=> Acetyl-CoA + CO2 + NADH + H+ (R00209, EC 1.2.1.104). Catalysed by pyruvate dehydrogenase E1 component subunit alpha: pdhA; pyruvate dehydrogenase E1 component subunit beta: pdhB; pyruvate dehydrogenase E1 component: MTUNDRAET4_0133.1; dihydrolipoyl dehydrogenase: lpdA (MTUNDRAET4_1112), lpd (MTUNDRAET4_2957); pyruvate dehydrogenase E2 component (dihydrolipoyllysine-residue acetyltransferase): pdhC, acoC, MTUNDRAET4_4243. Alternatively: 2 Reduced ferredoxin + Acetyl-CoA + CO2 + 2 H+ <=> 2 Oxidized ferredoxin + Pyruvate + CoA (R01196, EC 1.2.7.1). Catalysed by pyruvate-ferredoxin/flavodoxin oxidoreductase: ydbK (MTUNDRAET4_4087). Alternatively: Pyruvate + CoA + Oxidized flavodoxin <=> Acetyl-CoA + CO2 + Reduced flavodoxin (R10866, EC 1.2.8.1). Catalysed by pyruvate-ferredoxin/flavodoxin oxidoreductase: ydbK.
4) Enzyme N6-(dihydrolipoyl)lysine <=> Enzyme N6-(lipoyl)lysine. Enzyme N6-(dihydrolipoyl)lysine + NAD+ <=> Enzyme N6-(lipoyl)lysine + NADH + H+ (R07618, EC 1.8.1.4). Catalysed by dihydrolipoyl dehydrogenase: lpdA, lpd.

Further reactions
- beta-D-Glucose => beta-D-Glucose 6-phosphate. ATP + beta-D-Glucose <=> ADP + beta-D-Glucose 6-phosphate (R01600, EC 2.7.1.2). Catalysed by glucokinase: MTUNDRAET4_0217.
- alpha-D-Glucose 6-phosphate <=> beta-D-Glucose 6-phosphate (R02739, EC 5.3.1.9). Catalysed by glucose-6-phosphate isomerase: pgi.
- alpha-D-Glucose 6-phosphate <=> beta-D-Fructose 6-phosphate (R02740, EC 5.3.1.9). Catalysed by glucose-6-phosphate isomerase: pgi.
- Pyruvate <=> Phosphoenolpyruvate. ATP + Pyruvate + H2O <=> AMP + Phosphoenolpyruvate + Orthophosphate (R00199, EC 2.7.9.2). Catalysed by pyruvate, water dikinase: MTUNDRAET4_3096, ppsA (MTUNDRAET4_4253).
- Pyruvate <=> Phosphoenolpyruvate. ATP + Pyruvate + Orthophosphate <=> AMP + Phosphoenolpyruvate + Diphosphate (R00206, EC 2.7.9.1). Catalysed by pyruvate, orthophosphate dikinase: ppdK (MTUNDRAET4_3172), ppdK (MTUNDRAET4_1160), MTUNDRAET4_0204.1.
- Acetate => Acetyl-CoA. ATP + Acetate + CoA <=> AMP + Diphosphate + Acetyl-CoA (R00235, EC 6.2.1.1). Catalysed by acetyl-CoA synthetase: acs (MTUNDRAET4_0569), acsA (MTUNDRAET4_4240).
- Acetaldehyde <=> Acetate. Acetaldehyde + NADP+ + H2O <=> Acetate + NADPH + H+ (R00711, EC 1.2.1.-). Catalysed by aldehyde dehydrogenase: acoD (MTUNDRAET4_2664).
- Ethanol <=> Acetaldehyde. Ethanol + NAD+ <=> Acetaldehyde + NADH + H+ (R00754, EC 1.1.1.1). Catalysed by alcohol dehydrogenase, propanol-preferring: adhA (MTUNDRAET4_2776).
- D-Glucose 1-phosphate => alpha-D-Glucose. D-Glucose 1-phosphate + H2O <=> alpha-D-Glucose + Orthophosphate (R00947, EC 3.1.3.10). Catalysed by glucose-1-phosphatase: MTUNDRAET4_3869.
- D-Glucose 1-phosphate <=> alpha-D-Glucose 6-phosphate (R00959, EC 5.4.2.2). Catalysed by phosphoglucomutase: pgm (MTUNDRAET4_1288); phosphomannomutase / phosphoglucomutase: MTUNDRAET4_2906.
- Ethanol <=> Acetaldehyde. Ethanol + 2 Ferricytochrome c <=> 2 Ferrocytochrome c + Acetaldehyde + 2 H+ (R05198, EC 1.1.2.8). Catalysed by alcohol dehydrogenase (cytochrome c): MTUNDRAET4_1881.
- Ethanol <=> Acetaldehyde. Ethanol + 2 Ferricytochrome cL <=> Acetaldehyde + 2 Ferrocytochrome cL + 2 H+ (R09127, EC 1.1.2.7). Catalysed by methanol dehydrogenase (cytochrome c) subunit 1: mxaF (MTUNDRAET4_1612); methanol dehydrogenase (cytochrome c) subunit 2: mxaI (MTUNDRAET4_1609).

Compounds on the reference map, across all species
Pyruvate; Acetyl-CoA; D-Glucose; Acetate; Oxaloacetate; Thiamin diphosphate; Phosphoenolpyruvate; Acetaldehyde; D-Fructose 6-phosphate; D-Glucose 1-phosphate; Glycerone phosphate; D-Glyceraldehyde 3-phosphate; (S)-Lactate; 3-Phospho-D-glycerate; beta-D-Glucose; 3-Phospho-D-glyceroyl phosphate; alpha-D-Glucose; D-Fructose 1,6-bisphosphate; Ethanol; 2-Phospho-D-glycerate; alpha-D-Glucose 6-phosphate; 2,3-Bisphospho-D-glycerate; beta-D-Glucose 6-phosphate; Salicin; 2-(alpha-Hydroxyethyl)thiamine diphosphate; Arbutin; Arbutin 6-phosphate; Salicin 6-phosphate; Enzyme N6-(lipoyl)lysine; Enzyme N6-(dihydrolipoyl)lysine; [Dihydrolipoyllysine-residue acetyltransferase] S-acetyldihydrolipoyllysine

Modules complete in this genome
- Glycolysis, core module involving three-carbon compounds (M00002)
- Gluconeogenesis, oxaloacetate => fructose-6P (M00003)
- Glycolysis (Embden-Meyerhof pathway), glucose => pyruvate (M00001)
- Pyruvate oxidation, pyruvate => acetyl-CoA (M00307)

Related pathways
- Citrate cycle (TCA cycle); Pentose phosphate pathway; Starch and sucrose metabolism; Pyruvate metabolism; Propanoate metabolism; Carbon fixation by Calvin cycle
